A KEGG organism pathway
Organism: Anarhichas minor (spotted wolffish) (Eukaryotes > Animals > Fishes > other Teleostei)
Genes are placed on KEGG's reference pathway by orthology. The organism may not use every step.
Only part of this genome's gene assignments is listed here.

[Interactions and regulation (reference wiring, genes placed by orthology)]
nfs1 activates mocs3.
urm1 activates mocs3.

[Genes]
nfs1 (142954817): cysteine desulfurase [K04487; EC 2.8.1.7]
mocs3 (142968393): adenylyltransferase and sulfurtransferase [K11996; EC 2.7.7.80, 2.8.1.11]
urm1 (142935477): ubiquitin related modifier 1 [K12161]
142964388: cytoplasmic tRNA 2-thiolation protein 1 [K14168; EC 2.7.7.-]

Name of this pathway: Sulfur relay system - Anarhichas minor (spotted wolffish)
KEGG pathway amir04122
Class: Genetic Information Processing > Folding, sorting and degradation
